Mismatch repair - Gimesia panareensis
KEGG pathway gpn03430
Organism: Gimesia panareensis (Prokaryotes > Bacteria > Planctomycetota > Gimesia)
Projected from a reference pathway through KEGG orthologs, so not all of it need apply to this organism.
Class: Genetic Information Processing > Replication and repair

## Genes
- ligA (Pan110_30480): DNA ligase [K01972; EC 6.5.1.2]
- dnaE (Pan110_23660): DNA polymerase III subunit alpha [K02337; EC 2.7.7.7]
- dnaN (Pan110_00030): DNA polymerase III subunit beta [K02338; EC 2.7.7.7]
- Pan110_42730: DNA polymerase III subunit delta [K02340; EC 2.7.7.7]
- dnaX_2 (Pan110_41330): DNA polymerase III subunit tau [K02341; EC 2.7.7.7]
- dnaX_1 (Pan110_26080): DNA polymerase III subunit tau [K02343; EC 2.7.7.7]
- ssb (Pan110_13000): single-strand DNA-binding protein [K03111]
- mutS (Pan110_33600): DNA mismatch repair protein MutS [K03555]
- mutL (Pan110_10270): DNA mismatch repair protein MutL [K03572]
- xseA (Pan110_04940): Exodeoxyribonuclease 7 large subunit [K03601; EC 3.1.11.6]
- xseB (Pan110_04930): Exodeoxyribonuclease 7 small subunit [K03602; EC 3.1.11.6]
- pcrA_1 (Pan110_00880): ATP-dependent DNA helicase PcrA [K03657; EC 5.6.2.4]
- pcrA_2 (Pan110_24570): ATP-dependent DNA helicase PcrA [K03657; EC 5.6.2.4]
- uvrD1 (Pan110_60530): ATP-dependent DNA helicase UvrD1 [K03657; EC 5.6.2.4]
- dam (Pan110_28630): DNA adenine methylase [K06223; EC 2.1.1.72]
- recJ (Pan110_29630): single-stranded-DNA-specific exonuclease [K07462; EC 3.1.-.-]
